Protein glycosylation in Aurantiacibacter aquimixticola

Class: Protein modification. Proteins placed by automatic annotation (unreviewed entries).

Other members. Genes: D6201_00735 (A0A419RQM1)
